# Cell cycle - Caulobacter - Rickettsia monacensis
KEGG pathway rmc04112
Organism: Rickettsia monacensis (Prokaryotes > Bacteria > Alphaproteobacteria > Rickettsia)
The steps and any description are KEGG's general ones. This genome's genes are matched to them by orthology.
Class: Cellular Processes > Cell growth and death

Interactions and regulation (reference wiring, genes placed by orthology):
  Key: -> activation, -| inhibition, => induced expression, =| repressed expression, --- binding, -+- dissociation, ..> indirect effect, -/- lost interaction, ... state change.
  pleC -> pleD (phosphorylation)
  dnaA => dnaC
  the complex of clpP + clpX -| ctrA
  ctrA => ftsQ; ftsZ; ftsA; ftsW; murG; pleD

Genes:
  lon (RMONA_06985): Lon protease [K01338; EC 3.4.21.53]
  clpP (RMONA_05775): ATP-dependent Clp protease proteolytic subunit precursor [K01358; EC 3.4.21.92]
  dnaA (RMONA_07750): Chromosomal replication initiator protein DnaA [K02313]
  dnaC (RMONA_07185): Replicative DNA helicase [K02314; EC 5.6.2.3]
  pleD (RMONA_03925): Response regulator PleD [K02488; EC 2.7.7.65]
  murG (RMONA_05065): UDP-N-acetylglucosamine--N-acetylmuramyl-(pentapeptide) pyrophosphoryl-undecaprenol N-acetylglucosamine transferase [K02563; EC 2.4.1.227]
  ftsZ (RMONA_08320): Cell division protein FtsZ [K03531]
  clpX (RMONA_00055): ATP-dependent Clp protease ATP-binding subunit ClpX [K03544]
  ftsW (RMONA_05060): Lipid II flippase FtsW [K03588; EC 2.4.99.28]
  ftsQ (RMONA_04025): Cell division protein FtsQ [K03589]
  ftsA (RMONA_04030): Cell division protein FtsA [K03590]
  pleC (RMONA_03850): Non-motile and phage-resistance protein [K07716; EC 2.7.13.3]
  mmpA (RMONA_03580): Metalloprotease MmpA [K11749; EC 3.4.24.-]
  ctrA (RMONA_02420): Cell cycle response regulator CtrA [K13584]
